A KEGG organism pathway
Organism: Xanthomonas euroxanthea (Prokaryotes > Bacteria > other Gammaproteobacteria > Xanthomonas)
Derived from the reference map by orthology, which does not show that the pathway is active here.
Only part of this genome's gene assignments is listed here.

Reaction sequence 1 (genes listed for only part of it):
1) alpha-D-Glucose => alpha-D-Glucose 6-phosphate. ATP + alpha-D-Glucose <=> ADP + alpha-D-Glucose 6-phosphate (R01786, EC 2.7.1.2). Catalysed by glucokinase: XSP_002256.
2) alpha-D-Glucose 6-phosphate <=> D-Fructose 6-phosphate (R13199, EC 5.3.1.9). Catalysed by glucose-6-phosphate isomerase: pgi (XSP_001888).
3) D-Fructose 6-phosphate => D-Fructose 1,6-bisphosphate. ATP + D-Fructose 6-phosphate <=> ADP + D-Fructose 1,6-bisphosphate (R00756, EC 2.7.1.11). Catalysed by ATP-dependent phosphofructokinase / diphosphate-dependent phosphofructokinase: XSP_003276.
4) D-Fructose 1,6-bisphosphate <=> Glycerone phosphate + D-Glyceraldehyde 3-phosphate (R01068, EC 4.1.2.13). Catalysed by fructose-bisphosphate aldolase, class I: XSP_003173.
5) Glycerone phosphate <=> D-Glyceraldehyde 3-phosphate. D-Glyceraldehyde 3-phosphate <=> Glycerone phosphate (R01015, EC 5.3.1.1). Catalysed by triosephosphate isomerase (TIM): XSP_002641.
6) D-Glyceraldehyde 3-phosphate <=> 3-Phospho-D-glyceroyl phosphate. D-Glyceraldehyde 3-phosphate + Orthophosphate + NAD+ <=> 3-Phospho-D-glyceroyl phosphate + NADH + H+ (R01061, EC 1.2.1.12). Catalysed by glyceraldehyde 3-phosphate dehydrogenase (phosphorylating): gap (XSP_003180).
7) 3-Phospho-D-glyceroyl phosphate <=> 3-Phospho-D-glycerate. Reaction R01512.
8) 3-Phospho-D-glycerate <=> 2-Phospho-D-glycerate. 2-Phospho-D-glycerate <=> 3-Phospho-D-glycerate (R01518, EC 5.4.2.11). Catalysed by 2,3-bisphosphoglycerate-dependent phosphoglycerate mutase: gpmA (XSP_002806).
9) 2-Phospho-D-glycerate <=> Phosphoenolpyruvate. 2-Phospho-D-glycerate <=> Phosphoenolpyruvate + H2O (R00658, EC 4.2.1.11). Catalysed by enolase 1/2/3: eno (XSP_001818).
10) Phosphoenolpyruvate => Pyruvate. ATP + Pyruvate <=> ADP + Phosphoenolpyruvate (R00200, EC 2.7.1.40). Catalysed by pyruvate kinase: pyk (XSP_003174).

Reaction sequence 2:
1) Pyruvate + Thiamin diphosphate => 2-(alpha-Hydroxyethyl)thiamine diphosphate. Pyruvate + Thiamin diphosphate <=> 2-(alpha-Hydroxyethyl)thiamine diphosphate + CO2 (R00014, EC 1.2.4.1). Catalysed by pyruvate dehydrogenase E1 component: aceE (XSP_000570).
2) 2-(alpha-Hydroxyethyl)thiamine diphosphate + Enzyme N6-(lipoyl)lysine <=> [Dihydrolipoyllysine-residue acetyltransferase] S-acetyldihydrolipoyllysine + Thiamin diphosphate (R03270, EC 1.2.4.1). Catalysed by pyruvate dehydrogenase E1 component: aceE.
3) [Dihydrolipoyllysine-residue acetyltransferase] S-acetyldihydrolipoyllysine <=> Acetyl-CoA + Enzyme N6-(dihydrolipoyl)lysine. Acetyl-CoA + Enzyme N6-(dihydrolipoyl)lysine <=> CoA + [Dihydrolipoyllysine-residue acetyltransferase] S-acetyldihydrolipoyllysine (R02569, EC 2.3.1.12). Catalysed by pyruvate dehydrogenase E2 component (dihydrolipoyllysine-residue acetyltransferase): XSP_003486.
- Alternative to steps 1-3: Pyruvate => Acetyl-CoA. Pyruvate + CoA + NAD+ <=> Acetyl-CoA + CO2 + NADH + H+ (R00209, EC 1.2.1.104). Catalysed by pyruvate dehydrogenase E1 component: aceE; dihydrolipoyl dehydrogenase: lpdA (XSP_001601), lpdA (XSP_003484); pyruvate dehydrogenase E2 component (dihydrolipoyllysine-residue acetyltransferase): XSP_003486.
4) Enzyme N6-(dihydrolipoyl)lysine <=> Enzyme N6-(lipoyl)lysine. Enzyme N6-(dihydrolipoyl)lysine + NAD+ <=> Enzyme N6-(lipoyl)lysine + NADH + H+ (R07618, EC 1.8.1.4). Catalysed by dihydrolipoyl dehydrogenase: lpdA.

Further reactions:
- D-Fructose 1,6-bisphosphate => D-Fructose 6-phosphate. D-Fructose 1,6-bisphosphate + H2O <=> D-Fructose 6-phosphate + Orthophosphate (R00762, EC 3.1.3.11). Catalysed by fructose-1,6-bisphosphatase I: XSP_000103.
- beta-D-Glucose => beta-D-Glucose 6-phosphate. ATP + beta-D-Glucose <=> ADP + beta-D-Glucose 6-phosphate (R01600, EC 2.7.1.2). Catalysed by glucokinase: XSP_002256.
- alpha-D-Glucose 6-phosphate <=> beta-D-Glucose 6-phosphate (R02739, EC 5.1.3.15, 5.3.1.9). Catalysed by glucose-6-phosphate 1-epimerase: XSP_004030; glucose-6-phosphate isomerase: pgi.
- alpha-D-Glucose 6-phosphate <=> beta-D-Fructose 6-phosphate (R02740, EC 5.3.1.9). Catalysed by glucose-6-phosphate isomerase: pgi.
- D-Fructose 6-phosphate <=> D-Fructose 1,6-bisphosphate. Diphosphate + D-Fructose 6-phosphate <=> Orthophosphate + D-Fructose 1,6-bisphosphate (R00764, EC 2.7.1.90). Catalysed by ATP-dependent phosphofructokinase / diphosphate-dependent phosphofructokinase: XSP_003276.
- Pyruvate <=> Phosphoenolpyruvate. ATP + Pyruvate + H2O <=> AMP + Phosphoenolpyruvate + Orthophosphate (R00199, EC 2.7.9.2). Catalysed by pyruvate, water dikinase: ppsA (XSP_002291).
- Acetate => Acetyl-CoA. ATP + Acetate + CoA <=> AMP + Diphosphate + Acetyl-CoA (R00235, EC 6.2.1.1). Catalysed by acetyl-CoA synthetase: acs (XSP_003927).
- Acetaldehyde <=> Acetate. Acetaldehyde + NAD+ + H2O <=> Acetate + NADH + H+ (R00710, EC 1.2.1.3). Catalysed by aldehyde dehydrogenase (NAD+): XSP_000868.
- Acetaldehyde <=> Acetate. Acetaldehyde + NADP+ + H2O <=> Acetate + NADPH + H+ (R00711, EC 1.2.1.-). Catalysed by aldehyde dehydrogenase: XSP_000111.
- Ethanol <=> Acetaldehyde. Ethanol + NADP+ <=> Acetaldehyde + NADPH + H+ (R00746, EC 1.1.1.2). Catalysed by alcohol dehydrogenase (NADP+): XSP_000030.
- Ethanol <=> Acetaldehyde. Ethanol + NAD+ <=> Acetaldehyde + NADH + H+ (R00754, EC 1.1.1.1). Catalysed by S-(hydroxymethyl)glutathione dehydrogenase / alcohol dehydrogenase: XSP_000674, XSP_000760; alcohol dehydrogenase, propanol-preferring: adhP (XSP_000112), XSP_000469.
- D-Glucose 1-phosphate <=> alpha-D-Glucose 6-phosphate (R00959, EC 5.4.2.2). Catalysed by phosphomannomutase / phosphoglucomutase: XSP_003416, XSP_003713.

The pathway described above: Glycolysis / Gluconeogenesis - Xanthomonas euroxanthea
KEGG pathway xeu00010
Class: Metabolism > Carbohydrate metabolism

Modules complete in this genome:
- Glycolysis, core module involving three-carbon compounds (M00002)
- Glycolysis (Embden-Meyerhof pathway), glucose => pyruvate (M00001)
- Pyruvate oxidation, pyruvate => acetyl-CoA (M00307)
